Organism: Steroidobacter agaridevorans. Proteins placed by automatic annotation (unreviewed entries).

Sub-pathway: sulfite from sulfate
Step 1 of 3: sulfate adenylyltransferase (EC 2.7.7.4); adenylyl-sulfate kinase (EC 2.7.1.25). Genes: cysN (GCM10011487_04540, A0A829Y5H4)
  sulfate + ATP + H(+) = adenosine 5'-phosphosulfate + diphosphate [RHEA:18133]
  adenosine 5'-phosphosulfate + ATP = 3'-phosphoadenylyl sulfate + ADP + H(+) [RHEA:24152]

Sub-pathway: hydrogen sulfide from sulfite (NADPH route)
Step 1 of 1: assimilatory sulfite reductase (NADPH) (EC 1.8.1.2). Genes: cysJ (GCM10011487_55650, A0A829YJT7)
  hydrogen sulfide + 3 NADP(+) + 3 H2O = sulfite + 3 NADPH + 4 H(+) [RHEA:13801]

Pathway: hydrogen sulfide biosynthesis (sulfur metabolism) in Steroidobacter agaridevorans.
